L-valine degradation in Shewanella psychrophila

Class: Amino-acid degradation. Proteins placed by automatic annotation (unreviewed entries).

Member: 3-hydroxyisobutyrate dehydrogenase (EC 1.1.1.31). Genes: Sps_02041 (A0A1S6HNU1)
  3-hydroxy-2-methylpropanoate + NAD(+) = 2-methyl-3-oxopropanoate + NADH + H(+) [RHEA:17681]
